Transport, periplasmatic in Capnocytophaga sp oral taxon 329 str F0087 (part 2 of 3)
Subsystem of AGORA2 Capnocytophaga sp oral taxon 329 str F0087, a genome-scale metabolic model of Capnocytophaga sp oral taxon 329 str F0087, version 2.01. It holds 542 reactions.

175. CO2 Transporter via Diffusion, periplasmatic (CO2tpp)
   Carbon dioxide [periplasm] ⇌ Carbon dioxide [cytosol]

176. Co2+ diffusion extracellular to periplasm (COBALT2tex)
   Co2+ [extracellular space] ⇌ Co2+ [periplasm]

177. cobalt transport in/out via permease (no H+), periplasmatic (COBALTt5pp)
   Co2+ [cytosol] ⇌ Co2+ [periplasm]

178. cerivastatin-M1 diffusion extracellular to periplasm (CRVSM1tex)
   cerivastatin-M1 [extracellular space] ⇌ cerivastatin-M1 [periplasm]

179. cerivastatin-M23 diffusion extracellular to periplasm (CRVSM23tex)
   cerivastatin-M23 [extracellular space] ⇌ cerivastatin-M23 [periplasm]

180. Cu2+ diffusion extracellular to periplasm (CU2tex)
   Cu2+ [extracellular space] ⇌ Cu2+ [periplasm]

181. Copper transport via ABC system, periplasmatic (Cuabcpp)
   ATP [cytosol] + Cu2+ [periplasm] + Water [cytosol] → ADP [cytosol] + Cu2+ [cytosol] + proton [cytosol] + hydrogenphosphate [cytosol]

182. Copper export via ATPase, periplasmatic (Cut1pp)
   ATP [cytosol] + Cu2+ [cytosol] + Water [cytosol] → ADP [cytosol] + Cu2+ [periplasm] + proton [cytosol] + hydrogenphosphate [cytosol]

183. cerivastatin-M1-glucuronide diffusion extracellular to periplasm (CVM1GLUCtex)
   cerivastatin-M1-glucuronide [extracellular space] ⇌ cerivastatin-M1-glucuronide [periplasm]

184. cerivastatin-M23-glucuronide diffusion extracellular to periplasm (CVM23GLUCtex)
   cerivastatin-M23-glucuronide [extracellular space] ⇌ cerivastatin-M23-glucuronide [periplasm]

185. L-cysteine diffusion extracellular to periplasm (CYS_Ltex)
   L-cysteine [extracellular space] ⇌ L-cysteine [periplasm]

186. L-cysteine reversible transport via proton symport, periplasmatic (CYSt2rpp)
   L-cysteine [periplasm] + proton [periplasm] ⇌ L-cysteine [cytosol] + proton [cytosol]

187. Cytidine diffusion extracellular to periplasm (CYTDtex)
   Cytidine [extracellular space] ⇌ Cytidine [periplasm]

188. Cytidine Transport in via Proton Symport, Reversible, periplasmatic (CYTDt2rpp)
   Cytidine [periplasm] + proton [periplasm] ⇌ Cytidine [cytosol] + proton [cytosol]

189. Clonazepam diffusion extracellular to periplasm (CZPtex)
   Clonazepam [extracellular space] ⇌ Clonazepam [periplasm]

190. Clonazepam transport, reversible, hypothetical reaction, periplasmatic (tCZPpp)
   Clonazepam [periplasm] ⇌ Clonazepam [cytosol]

191. Deaminated Amiodarone Glucuronide (M14) diffusion extracellular to periplasm (DAA_GLCtex)
   Deaminated Amiodarone Glucuronide (M14) [extracellular space] ⇌ Deaminated Amiodarone Glucuronide (M14) [periplasm]

192. Deaminated Amiodarone (M5) diffusion extracellular to periplasm (DAAtex)
   Deaminated Amiodarone (M5) [extracellular space] ⇌ Deaminated Amiodarone (M5) [periplasm]

193. 2-deoxyadenosine diffusion extracellular to periplasm (DAD_2tex)
   2-deoxyadenosine [extracellular space] ⇌ 2-deoxyadenosine [periplasm]

194. deoxyadenosine transport in via proton symport reversible, periplasmatic (DADNt2rpp)
   2-deoxyadenosine [periplasm] + proton [periplasm] ⇌ 2-deoxyadenosine [cytosol] + proton [cytosol]

195. Diclofenac Acyl Glucuronide diffusion extracellular to periplasm (DCF_GLCtex)
   Diclofenac Acyl Glucuronide [extracellular space] ⇌ Diclofenac Acyl Glucuronide [periplasm]

196. Diclofenac diffusion extracellular to periplasm (DCFtex)
   Diclofenac [extracellular space] ⇌ Diclofenac [periplasm]

197. Deoxycytidine diffusion extracellular to periplasm (DCYTtex)
   Deoxycytidine [extracellular space] ⇌ Deoxycytidine [periplasm]

198. deoxycytidine transport in via proton symport reversible, periplasmatic (DCYTt2rpp)
   Deoxycytidine [periplasm] + proton [periplasm] ⇌ Deoxycytidine [cytosol] + proton [cytosol]

199. Di-N-Desethylamiodarone Glucuronide Conjugate (DDEA_Glc)  diffusion extracellular to periplasm (DDEA_GLCtex)
   Di-N-Desethylamiodarone Glucuronide Conjugate (DDEA_Glc) [extracellular space] ⇌ Di-N-Desethylamiodarone Glucuronide Conjugate (DDEA_Glc) [periplasm]

200. Di-N-Desethylamiodarone (DDEA)  diffusion extracellular to periplasm (DDEAtex)
   Di-N-Desethylamiodarone (DDEA) [extracellular space] ⇌ Di-N-Desethylamiodarone (DDEA) [periplasm]

201. Desmethylastemozole Glucuronide diffusion extracellular to periplasm (DES_ASTZL_GLCtex)
   Desmethylastemozole Glucuronide [extracellular space] ⇌ Desmethylastemozole Glucuronide [periplasm]

202. Desmethylastemizole diffusion extracellular to periplasm (DES_ASTZLtex)
   Desmethylastemizole [extracellular space] ⇌ Desmethylastemizole [periplasm]

203. Gemcitabine diffusion extracellular to periplasm (DFDCYTDtex)
   Gemcitabine [extracellular space] ⇌ Gemcitabine [periplasm]

204. Gemcitabine (2,2-difluorodeoxycytidine) Purine nucleoside ABC transporter, periplasmatic (DFDCYTDabcpp)
   ATP [cytosol] + Gemcitabine [periplasm] + Water [cytosol] → ADP [cytosol] + Gemcitabine [cytosol] + proton [cytosol] + hydrogenphosphate [cytosol]

205. 2,2-Difluorodeoxyuridine export, periplasmatic (DFDURItepp)
   2,2-Difluorodeoxyuridine [cytosol] → 2,2-Difluorodeoxyuridine [periplasm]

206. 2,2-Difluorodeoxyuridine diffusion extracellular to periplasm (DFDURItex)
   2,2-Difluorodeoxyuridine [extracellular space] ⇌ 2,2-Difluorodeoxyuridine [periplasm]

207. glycochenodeoxycholate diffusion extracellular to periplasm (DGCHOLtex)
   glycochenodeoxycholate [extracellular space] ⇌ glycochenodeoxycholate [periplasm]

208. Deoxyguanosine diffusion extracellular to periplasm (DGSNtex)
   Deoxyguanosine [extracellular space] ⇌ Deoxyguanosine [periplasm]

209. deoxyguanosine transport in via proton symport, periplasmatic (DGSNt2pp)
   Deoxyguanosine [periplasm] + proton [periplasm] → Deoxyguanosine [cytosol] + proton [cytosol]

210. Digoxin 16-Glucuronide diffusion extracellular to periplasm (DIGOXIN_GLCtex)
   Digoxin 16-Glucuronide [extracellular space] ⇌ Digoxin 16-Glucuronide [periplasm]

211. Digoxin diffusion extracellular to periplasm (DIGOXINtex)
   Digoxin [extracellular space] ⇌ Digoxin [periplasm]

212. Deoxyinosine diffusion extracellular to periplasm (DINtex)
   Deoxyinosine [extracellular space] ⇌ Deoxyinosine [periplasm]

213. deoxyinosine transport in via proton symport, periplasmatic (DINSt2pp)
   Deoxyinosine [periplasm] + proton [periplasm] → Deoxyinosine [cytosol] + proton [cytosol]

214. Deleobuvir Glucuronide diffusion extracellular to periplasm (DLB_GLCtex)
   Deleobuvir Glucuronide [extracellular space] ⇌ Deleobuvir Glucuronide [periplasm]

215. Deleobuvir diffusion extracellular to periplasm (DLBtex)
   Deleobuvir [extracellular space] ⇌ Deleobuvir [periplasm]

216. 5-O-Desmethyl Donepezil diffusion extracellular to periplasm (DNPZ_5DEStex)
   5-O-Desmethyl Donepezil [extracellular space] ⇌ 5-O-Desmethyl Donepezil [periplasm]

217. 6-O-Desmethyldonepezil diffusion extracellular to periplasm (DNPZ_6DEStex)
   6-O-Desmethyldonepezil [extracellular space] ⇌ 6-O-Desmethyldonepezil [periplasm]

218. Donepezil Metabolite M11 diffusion extracellular to periplasm (DNPZ_M11tex)
   Donepezil Metabolite M11 [extracellular space] ⇌ Donepezil Metabolite M11 [periplasm]

219. Donepezil Metabolite M12 diffusion extracellular to periplasm (DNPZ_M12tex)
   Donepezil Metabolite M12 [extracellular space] ⇌ Donepezil Metabolite M12 [periplasm]

220. Donepezil Metabolite M13 diffusion extracellular to periplasm (DNPZ_M13tex)
   Donepezil Metabolite M13 [extracellular space] ⇌ Donepezil Metabolite M13 [periplasm]

221. Donepezil Metabolite M14 diffusion extracellular to periplasm (DNPZ_M14tex)
   Donepezil Metabolite M14 [extracellular space] ⇌ Donepezil Metabolite M14 [periplasm]

222. Donepezil Metabolite M9 diffusion extracellular to periplasm (DNPZ_M9tex)
   Donepezil Metabolite M9 [extracellular space] ⇌ Donepezil Metabolite M9 [periplasm]

223. Etravarine Dihydroxylated Glucuronide diffusion extracellular to periplasm (DOH_ETR_GLCtex)
   Etravarine Dihydroxylated Glucuronide [extracellular space] ⇌ Etravarine Dihydroxylated Glucuronide [periplasm]

224. Etravarine Dihydroxylated (M4, M5, M6) diffusion extracellular to periplasm (DOH_ETRtex)
   Etravarine Dihydroxylated (M4, M5, M6) [extracellular space] ⇌ Etravarine Dihydroxylated (M4, M5, M6) [periplasm]

225. Dihydroxyvoriconazole Glucuronide diffusion extracellular to periplasm (DOH_VCZ_GLCtex)
   Dihydroxyvoriconazole Glucuronide [extracellular space] ⇌ Dihydroxyvoriconazole Glucuronide [periplasm]

226. Dihydroxyvoriconazole diffusion extracellular to periplasm (DOH_VCZtex)
   Dihydroxyvoriconazole [extracellular space] ⇌ Dihydroxyvoriconazole [periplasm]

227. Deoxyuridine diffusion extracellular to periplasm (DURItex)
   Deoxyuridine [extracellular space] ⇌ Deoxyuridine [periplasm]

228. deoxyuridine transport in via proton symport, periplasmatic (DURIt2pp)
   Deoxyuridine [periplasm] + proton [periplasm] → Deoxyuridine [cytosol] + proton [cytosol]

229. Dextrorphan O-Glucuronide diffusion extracellular to periplasm (DXO_GLCtex)
   Dextrorphan O-Glucuronide [extracellular space] ⇌ Dextrorphan O-Glucuronide [periplasm]

230. Dextrorphan diffusion extracellular to periplasm (DXOtex)
   Dextrorphan [extracellular space] ⇌ Dextrorphan [periplasm]

231. Efavirenz Glucuronide diffusion extracellular to periplasm (EFV_GLCtex)
   Efavirenz Glucuronide [extracellular space] ⇌ Efavirenz Glucuronide [periplasm]

232. Efavirenz diffusion extracellular to periplasm (EFVtex)
   Efavirenz [extracellular space] ⇌ Efavirenz [periplasm]

233. Eltrombopag Glucuronide (M2) diffusion extracellular to periplasm (ELTR_GLCtex)
   Eltrombopag Glucuronide (M2) [extracellular space] ⇌ Eltrombopag Glucuronide (M2) [periplasm]

234. Eltrombopag M3 (Glucuronide Conjugate) diffusion extracellular to periplasm (ELTR_M3tex)
   Eltrombopag M3 (Glucuronide Conjugate) [extracellular space] ⇌ Eltrombopag M3 (Glucuronide Conjugate) [periplasm]

235. Eltrombopag M4 (Glucuronide Conjugate) diffusion extracellular to periplasm (ELTR_M4tex)
   Eltrombopag M4 (Glucuronide Conjugate) [extracellular space] ⇌ Eltrombopag M4 (Glucuronide Conjugate) [periplasm]

236. Eltrombopag diffusion extracellular to periplasm (ELTRtex)
   Eltrombopag [extracellular space] ⇌ Eltrombopag [periplasm]

237. 17beta-estradiol 3-glucosiduronic acid diffusion extracellular to periplasm (ESTRADIOLGLCtex)
   17beta-estradiol 3-glucosiduronic acid [extracellular space] ⇌ 17beta-estradiol 3-glucosiduronic acid [periplasm]

238. estradiol diffusion extracellular to periplasm (ESTRADIOLtex)
   Estradiol c [extracellular space] ⇌ Estradiol c [periplasm]

239. 16-Glucuronide-estriol diffusion extracellular to periplasm (ESTRIOLGLCtex)
   16-Glucuronide-estriol [extracellular space] ⇌ 16-Glucuronide-estriol [periplasm]

240. estriol diffusion extracellular to periplasm (ESTRIOLtex)
   Estriol c [extracellular space] ⇌ Estriol c [periplasm]

241. estrone 3-glucosiduronic acid diffusion extracellular to periplasm (ESTRONEGLCtex)
   estrone 3-glucosiduronic acid [extracellular space] ⇌ estrone 3-glucosiduronic acid [periplasm]

242. estrone diffusion extracellular to periplasm (ESTRONEtex)
   Estrone cytosol [extracellular space] ⇌ Estrone cytosol [periplasm]

243. Ezetimibe Glucuronide diffusion extracellular to periplasm (EZTMB_GLCtex)
   Ezetimibe Glucuronide [extracellular space] ⇌ Ezetimibe Glucuronide [periplasm]

244. Ezetimibe diffusion extracellular to periplasm (EZTMBtex)
   Ezetimibe [extracellular space] ⇌ Ezetimibe [periplasm]

245. Fe2+ diffusion extracellular to periplasm (FE2tex)
   Fe2+ [extracellular space] ⇌ Fe2+ [periplasm]

246. iron (II) transport via ABC system, periplasmatic (FE2abcpp)
   ATP [cytosol] + Fe2+ [periplasm] + Water [cytosol] → ADP [cytosol] + Fe2+ [cytosol] + proton [cytosol] + hydrogenphosphate [cytosol]

247. Fe3+ diffusion extracellular to periplasm (FE3tex)
   Fe3+ [extracellular space] ⇌ Fe3+ [periplasm]

248. iron (III) transport via ABC system, periplasmatic (FE3abcpp), EC 3.6.3.30
   ATP [cytosol] + Fe3+ [periplasm] + Water [cytosol] → ADP [cytosol] + Fe3+ [cytosol] + proton [cytosol] + hydrogenphosphate [cytosol]

249. D-Fructose diffusion extracellular to periplasm (FRUtex)
   D-Fructose [extracellular space] ⇌ D-Fructose [periplasm]

250. Fumarate diffusion extracellular to periplasm (FUMtex)
   Fumarate [extracellular space] ⇌ Fumarate [periplasm]

251. fumarate irreversible transport via symport, periplasmatic (FUMt2pp)
   Fumarate [periplasm] + proton [periplasm] → Fumarate [cytosol] + proton [cytosol]

252. fluvstatin-glucuronide diffusion extracellular to periplasm (FVSGLUCtex)
   fluvstatin-glucuronide [extracellular space] ⇌ fluvstatin-glucuronide [periplasm]

253. des-isopropyl-dihydro-fluvastatin-tetranor-glucuronide diffusion extracellular to periplasm (FVSTETGLUtex)
   des-isopropyl-dihydro-fluvastatin-tetranor-glucuronide [extracellular space] ⇌ des-isopropyl-dihydro-fluvastatin-tetranor-glucuronide [periplasm]

254. des-isopropyl-dihydro-fluvastatin-tetranor diffusion extracellular to periplasm (FVSTETtex)
   des-isopropyl-dihydro-fluvastatin-tetranor [extracellular space] ⇌ des-isopropyl-dihydro-fluvastatin-tetranor [periplasm]

255. fluvastatin diffusion extracellular to periplasm (FVStex)
   fluvastatin [extracellular space] ⇌ fluvastatin [periplasm]

256. D-Galactose diffusion extracellular to periplasm (GALtex)
   D-Galactose [extracellular space] ⇌ D-Galactose [periplasm]

257. glycolaldehyde diffusion extracellular to periplasm (GCALDtex)
   glycolaldehyde [extracellular space] ⇌ glycolaldehyde [periplasm]

258. Glycoaldehydye reversible transport, periplasmatic (GCALDtpp)
   glycolaldehyde [periplasm] ⇌ glycolaldehyde [cytosol]

259. Glycocholate diffusion extracellular to periplasm (GCHOLAtex)
   glycocholate [extracellular space] ⇌ glycocholate [periplasm]

260. glucuronide-conjugate of 3-methoxy-acetaminophen diffusion extracellular to periplasm (GLC3MEACPtex)
   glucuronide-conjugate of 3-methoxy-acetaminophen [extracellular space] ⇌ glucuronide-conjugate of 3-methoxy-acetaminophen [periplasm]

261. D-glucuronate diffusion extracellular to periplasm (GLCURtex)
   D-glucuronate [extracellular space] ⇌ D-glucuronate [periplasm]

262. Galantamine Glucuronide diffusion extracellular to periplasm (GLTMN_GLCtex)
   Galantamine Glucuronide [extracellular space] ⇌ Galantamine Glucuronide [periplasm]

263. Galantamine diffusion extracellular to periplasm (GLTMNtex)
   Galantamine [extracellular space] ⇌ Galantamine [periplasm]

264. L-glutamate diffusion extracellular to periplasm (GLU_Ltex)
   L-glutamate [extracellular space] ⇌ L-glutamate [periplasm]

265. Na+/glutamate symport (reversible), periplasmatic (GLUt4rpp)
   L-glutamate [periplasm] + Sodium [periplasm] ⇌ L-glutamate [cytosol] + Sodium [cytosol]

266. Glycyl-L-asparagine diffusion extracellular to periplasm (GLYASNtex)
   Glycyl-L-asparagine [extracellular space] ⇌ Glycyl-L-asparagine [periplasm]

267. Glycyl-L-asparagine transport via ABC system, periplasmatic (GLYASNabcpp)
   ATP [cytosol] + Glycyl-L-asparagine [periplasm] + Water [cytosol] → ADP [cytosol] + Glycyl-L-asparagine [cytosol] + proton [cytosol] + hydrogenphosphate [cytosol]

268. Glycyl-L-aspartate diffusion extracellular to periplasm (GLYASPtex)
   Glycyl-L-aspartate [extracellular space] ⇌ Glycyl-L-aspartate [periplasm]

269. Glycyl-L-aspartate transport via ABC system, periplasmatic (GLYASPabcpp)
   ATP [cytosol] + Glycyl-L-aspartate [periplasm] + Water [cytosol] → ADP [cytosol] + Glycyl-L-aspartate [cytosol] + proton [cytosol] + hydrogenphosphate [cytosol]

270. Gly-Cys diffusion extracellular to periplasm (GLYCYStex)
   Gly-Cys [extracellular space] ⇌ Gly-Cys [periplasm]

271. Gly-Cys ABC transporter, periplasmatic (GLYCYSabcpp)
   ATP [cytosol] + Gly-Cys [periplasm] + Water [cytosol] → ADP [cytosol] + Gly-Cys [cytosol] + proton [cytosol] + hydrogenphosphate [cytosol]

272. Glycyl-L-glutamine diffusion extracellular to periplasm (GLYGLNtex)
   Glycyl-L-glutamine [extracellular space] ⇌ Glycyl-L-glutamine [periplasm]

273. Glycyl-L-glutamine transport via ABC system, periplasmatic (GLYGLNabcpp)
   ATP [cytosol] + Glycyl-L-glutamine [periplasm] + Water [cytosol] → ADP [cytosol] + Glycyl-L-glutamine [cytosol] + proton [cytosol] + hydrogenphosphate [cytosol]

274. Glycyl-L-glutamate diffusion extracellular to periplasm (GLYGLUtex)
   Glycyl-L-glutamate [extracellular space] ⇌ Glycyl-L-glutamate [periplasm]

275. Glycyl-L-glutamate transport via ABC system, periplasmatic (GLYGLUabcpp)
   ATP [cytosol] + Glycyl-L-glutamate [periplasm] + Water [cytosol] → ADP [cytosol] + Glycyl-L-glutamate [cytosol] + proton [cytosol] + hydrogenphosphate [cytosol]

276. Glycylleucine diffusion extracellular to periplasm (GLYLEUtex)
   Glycylleucine [extracellular space] ⇌ Glycylleucine [periplasm]

277. Transport of Glycylleucine by the Apical Pept1 Amino Acid Transporters, periplasmatic (GLYLEUPEPT1tcpp)
   Glycylleucine [periplasm] + proton [periplasm] → Glycylleucine [cytosol] + proton [cytosol]

278. Glycyl-L-methionine diffusion extracellular to periplasm (GLYMETtex)
   Glycyl-L-methionine [extracellular space] ⇌ Glycyl-L-methionine [periplasm]

279. Glycyl-L-methionine transport via ABC system, periplasmatic (GLYMETabcpp)
   ATP [cytosol] + Glycyl-L-methionine [periplasm] + Water [cytosol] → ADP [cytosol] + Glycyl-L-methionine [cytosol] + proton [cytosol] + hydrogenphosphate [cytosol]

280. Glycylphenylalanine diffusion extracellular to periplasm (GLYPHEtex)
   Glycylphenylalanine [extracellular space] ⇌ Glycylphenylalanine [periplasm]

281. Glycyl-L-phenylalanine transport via ABC system, periplasmatic (GLYPHEabcpp)
   ATP [cytosol] + Glycylphenylalanine [periplasm] + Water [cytosol] → ADP [cytosol] + Glycylphenylalanine [cytosol] + proton [cytosol] + hydrogenphosphate [cytosol]

282. Glycylproline diffusion extracellular to periplasm (GLYPROtex)
   Glycylproline [extracellular space] ⇌ Glycylproline [periplasm]

283. Glycyl-L-proline transport via ABC system, periplasmatic (GLYPROabcpp)
   ATP [cytosol] + Glycylproline [periplasm] + Water [cytosol] → ADP [cytosol] + Glycylproline [cytosol] + proton [cytosol] + hydrogenphosphate [cytosol]

284. Glycyl-L-tyrosine diffusion extracellular to periplasm (GLYTYRtex)
   Glycyl-L-tyrosine [extracellular space] ⇌ Glycyl-L-tyrosine [periplasm]

285. Glycyl-L-tyrosine transport via ABC system, periplasmatic (GLYTYRabcpp)
   ATP [cytosol] + Glycyl-L-tyrosine [periplasm] + Water [cytosol] → ADP [cytosol] + Glycyl-L-tyrosine [cytosol] + proton [cytosol] + hydrogenphosphate [cytosol]

286. Glycine diffusion extracellular to periplasm (GLYtex)
   Glycine [extracellular space] ⇌ Glycine [periplasm]

287. Gemfibrozil 1-O-Beta-Glucuronide diffusion extracellular to periplasm (GMFL_GLCtex)
   Gemfibrozil 1-O-Beta-Glucuronide [extracellular space] ⇌ Gemfibrozil 1-O-Beta-Glucuronide [periplasm]

288. M3 Glucuronide diffusion extracellular to periplasm (GMFL_MIII_GLCtex)
   M3 Glucuronide [extracellular space] ⇌ M3 Glucuronide [periplasm]

289. Gemfibrozil M3 (Benzoic Acid Metabolite) diffusion extracellular to periplasm (GMFL_MIIItex)
   Gemfibrozil M3 (Benzoic Acid Metabolite) [extracellular space] ⇌ Gemfibrozil M3 (Benzoic Acid Metabolite) [periplasm]

290. M2 Glucuronide diffusion extracellular to periplasm (GMFL_MII_GLCtex)
   M2 Glucuronide [extracellular space] ⇌ M2 Glucuronide [periplasm]

291. Gemfibrozil M2 (Benzyl Alcohol Metabolite) diffusion extracellular to periplasm (GMFL_MIItex)
   Gemfibrozil M2 (Benzyl Alcohol Metabolite) [extracellular space] ⇌ Gemfibrozil M2 (Benzyl Alcohol Metabolite) [periplasm]

292. M1 Glucuronide diffusion extracellular to periplasm (GMFL_MI_GLCtex)
   M1 Glucuronide [extracellular space] ⇌ M1 Glucuronide [periplasm]

293. Gemfibrozil M1 (4-Ring Hydroxylated Metabolite) diffusion extracellular to periplasm (GMFL_MItex)
   Gemfibrozil M1 (4-Ring Hydroxylated Metabolite) [extracellular space] ⇌ Gemfibrozil M1 (4-Ring Hydroxylated Metabolite) [periplasm]

294. Gemfibrozil diffusion extracellular to periplasm (GMFLtex)
   Gemfibrozil [extracellular space] ⇌ Gemfibrozil [periplasm]

295. glucuronide-thiomethyl-acetaminophen conjugate diffusion extracellular to periplasm (GTACMPtex)
   glucuronide-thiomethyl-acetaminophen conjugate [extracellular space] ⇌ glucuronide-thiomethyl-acetaminophen conjugate [periplasm]

296. Water diffusion extracellular to periplasm (H2Otex)
   Water [extracellular space] ⇌ Water [periplasm]

297. H2O Transport via Diffusion, periplasmatic (H2Otpp)
   Water [periplasm] ⇌ Water [cytosol]

298. Mercury (Hg+2) ABC transporter, periplasmatic (HG2abcpp)
   ATP [cytosol] + Water [cytosol] + Hg2+ [cytosol] → ADP [cytosol] + proton [cytosol] + Hg2+ [periplasm] + hydrogenphosphate [cytosol]

299. Hg2+ diffusion extracellular to periplasm (HG2tex)
   Hg2+ [extracellular space] ⇌ Hg2+ [periplasm]

300. L-histidine diffusion extracellular to periplasm (HIS_Ltex)
   L-histidine [extracellular space] ⇌ L-histidine [periplasm]

301. L-histidine reversible transport via proton symport, periplasmatic (HISt2rpp)
   proton [periplasm] + L-histidine [periplasm] ⇌ proton [cytosol] + L-histidine [cytosol]

302. Hesperetin 3,7-Diglucuronide diffusion extracellular to periplasm (HST_37_DIGLCtex)
   Hesperetin 3,7-Diglucuronide [extracellular space] ⇌ Hesperetin 3,7-Diglucuronide [periplasm]

303. Hesperetin 3-O-Glucuronide 7-Sulfate diffusion extracellular to periplasm (HST_3GLC_7Stex)
   Hesperetin 3-O-Glucuronide 7-Sulfate [extracellular space] ⇌ Hesperetin 3-O-Glucuronide 7-Sulfate [periplasm]

304. Hesperetin 3-O-Glucuronide (Aglycone Of Hesperidin) diffusion extracellular to periplasm (HST_3_GLCtex)
   Hesperetin 3-O-Glucuronide (Aglycone Of Hesperidin) [extracellular space] ⇌ Hesperetin 3-O-Glucuronide (Aglycone Of Hesperidin) [periplasm]

305. Hesperetin 3-O-Sulfate diffusion extracellular to periplasm (HST_3_Stex)
   Hesperetin 3-O-Sulfate [extracellular space] ⇌ Hesperetin 3-O-Sulfate [periplasm]

306. Hesperetin 7-O-Glucuronide 3-Sulfate diffusion extracellular to periplasm (HST_7GLC_3Stex)
   Hesperetin 7-O-Glucuronide 3-Sulfate [extracellular space] ⇌ Hesperetin 7-O-Glucuronide 3-Sulfate [periplasm]

307. Hesperetin 7-O-Glucuronide (Aglycone Of Hesperidin) diffusion extracellular to periplasm (HST_7_GLCtex)
   Hesperetin 7-O-Glucuronide (Aglycone Of Hesperidin) [extracellular space] ⇌ Hesperetin 7-O-Glucuronide (Aglycone Of Hesperidin) [periplasm]

308. Hesperetin 7-O-Sulfate diffusion extracellular to periplasm (HST_7_Stex)
   Hesperetin 7-O-Sulfate [extracellular space] ⇌ Hesperetin 7-O-Sulfate [periplasm]

309. Hesperetin diffusion extracellular to periplasm (HSTtex)
   Hesperetin [extracellular space] ⇌ Hesperetin [periplasm]

310. proton diffusion extracellular to periplasm (Htex)
   proton [extracellular space] ⇌ proton [periplasm]

311. ibuprofen acyl glucuronide diffusion extracellular to periplasm (IBUPGLUCtex)
   ibuprofen acyl glucuronide [extracellular space] ⇌ ibuprofen acyl glucuronide [periplasm]

312. ibuprofen-S diffusion extracellular to periplasm (IBUP_Stex)
   ibuprofen-S [extracellular space] ⇌ ibuprofen-S [periplasm]

313. L-isoleucine diffusion extracellular to periplasm (ILE_Ltex)
   L-isoleucine [extracellular space] ⇌ L-isoleucine [periplasm]

314. L-isoleucine reversible transport via proton symport, periplasmatic (ILEt2rpp)
   proton [periplasm] + L-isoleucine [periplasm] ⇌ proton [cytosol] + L-isoleucine [cytosol]

315. Indomethacin Glucuronide diffusion extracellular to periplasm (IMN_GLCtex)
   Indomethacin Glucuronide [extracellular space] ⇌ Indomethacin Glucuronide [periplasm]

316. Indomethacin diffusion extracellular to periplasm (IMNtex)
   Indomethacin [extracellular space] ⇌ Indomethacin [periplasm]

317. Inosine diffusion extracellular to periplasm (INStex)
   Inosine [extracellular space] ⇌ Inosine [periplasm]

318. Inosine Transport in via Proton Symport, Reversible, periplasmatic (INSt2pp)
   proton [periplasm] + Inosine [periplasm] ⇌ proton [cytosol] + Inosine [cytosol]

319. Indanyl Glucuronide M1 diffusion extracellular to periplasm (INV_M1tex)
   Indanyl Glucuronide M1 [extracellular space] ⇌ Indanyl Glucuronide M1 [periplasm]

320. Indinavir diffusion extracellular to periplasm (INVtex)
   Indinavir [extracellular space] ⇌ Indinavir [periplasm]

321. Isocaproate diffusion extracellular to periplasm (ISOCAPRtex)
   Isocaproate [extracellular space] ⇌ Isocaproate [periplasm]

322. Isocaproate transport via proton symport, periplasmatic (ISOCAPRt2rpp)
   proton [periplasm] + Isocaproate [periplasm] ⇌ proton [cytosol] + Isocaproate [cytosol]

323. Isosorbide 5-Mononitrate 2-Beta-D-Glucuronide diffusion extracellular to periplasm (ISOSORBIDE_5MN_GLCtex)
   Isosorbide 5-Mononitrate 2-Beta-D-Glucuronide [extracellular space] ⇌ Isosorbide 5-Mononitrate 2-Beta-D-Glucuronide [periplasm]

324. Isosorbide 5-Mononitrate  diffusion extracellular to periplasm (ISOSORBIDE_5MNtex)
   Isosorbide 5-Mononitrate [extracellular space] ⇌ Isosorbide 5-Mononitrate [periplasm]

325. Isovalerate, 3-Methylbutanoate diffusion extracellular to periplasm (ISOVALtex)
   Isovalerate, 3-Methylbutanoate [extracellular space] ⇌ Isovalerate, 3-Methylbutanoate [periplasm]

326. Isovalerate transport via proton symport, periplasmatic (ISOVALt2rpp)
   proton [periplasm] + Isovalerate, 3-Methylbutanoate [periplasm] ⇌ proton [cytosol] + Isovalerate, 3-Methylbutanoate [cytosol]

327. Ketoprofen Glucuronide diffusion extracellular to periplasm (KPROFEN_GLCtex)
   Ketoprofen Glucuronide [extracellular space] ⇌ Ketoprofen Glucuronide [periplasm]

328. Ketoprofen (2-(3-Benzoylphenyl)Propionic Acid) diffusion extracellular to periplasm (KPROFENtex)
   Ketoprofen (2-(3-Benzoylphenyl)Propionic Acid) [extracellular space] ⇌ Ketoprofen (2-(3-Benzoylphenyl)Propionic Acid) [periplasm]

329. Lactulose diffusion extracellular to periplasm (LACTLtex)
   Lactulose [extracellular space] ⇌ Lactulose [periplasm]

330. D-lactate diffusion extracellular to periplasm (LAC_Dtex)
   D-lactate [extracellular space] ⇌ D-lactate [periplasm]

331. D-Lactate Transport via Proton Symport, periplasmatic (D_LACt2pp)
   proton [periplasm] + D-lactate [periplasm] ⇌ proton [cytosol] + D-lactate [cytosol]

332. L-lactate diffusion extracellular to periplasm (LAC_Ltex)
   L-lactate [extracellular space] ⇌ L-lactate [periplasm]

333. L-Lactate Reversible Transport via Proton Symport, periplasmatic (L_LACt2rpp)
   proton [periplasm] + L-lactate [periplasm] ⇌ proton [cytosol] + L-lactate [cytosol]

334. L-leucine diffusion extracellular to periplasm (LEU_Ltex)
   L-leucine [extracellular space] ⇌ L-leucine [periplasm]

335. L-leucine reversible transport via proton symport, periplasmatic (LEUt2rpp)
   proton [periplasm] + L-leucine [periplasm] ⇌ proton [cytosol] + L-leucine [cytosol]

336. Losartan-E3174/ losartan-M6 diffusion extracellular to periplasm (LST4EXPtex)
   Losartan-E3174/ losartan-M6 [extracellular space] ⇌ Losartan-E3174/ losartan-M6 [periplasm]

337. Losartan-N1-glucuronide diffusion extracellular to periplasm (LSTN1GLUCtex)
   Losartan-N1-glucuronide [extracellular space] ⇌ Losartan-N1-glucuronide [periplasm]

338. Losartan-M4 (glucuronide derivative) diffusion extracellular to periplasm (LSTNM4tex)
   Losartan-M4 (glucuronide derivative) [extracellular space] ⇌ Losartan-M4 (glucuronide derivative) [periplasm]

339. Losartan-N2-glucuronide / Losartan-M7 diffusion extracellular to periplasm (LSTNM7tex)
   Losartan-N2-glucuronide / Losartan-M7 [extracellular space] ⇌ Losartan-N2-glucuronide / Losartan-M7 [periplasm]

340. Losartan diffusion extracellular to periplasm (LSTNtex)
   Losartan [extracellular space] ⇌ Losartan [periplasm]

341. Midazolam-Glucuronide diffusion extracellular to periplasm (MDZGLCtex)
   Midazolam-Glucuronide [extracellular space] ⇌ Midazolam-Glucuronide [periplasm]

342. Midazolam Glucuronide diffusion extracellular to periplasm (MDZ_GLCtex)
   Midazolam Glucuronide [extracellular space] ⇌ Midazolam Glucuronide [periplasm]

343. Midazolam diffusion extracellular to periplasm (MDZtex)
   Midazolam [extracellular space] ⇌ Midazolam [periplasm]

344. L-methionyl-L-alanine diffusion extracellular to periplasm (METALAtex)
   L-methionyl-L-alanine [extracellular space] ⇌ L-methionyl-L-alanine [periplasm]

345. L-methionyl-L-alanine transport via ABC system, periplasmatic (METALAabcpp)
   ATP [cytosol] + Water [cytosol] + L-methionyl-L-alanine [periplasm] → ADP [cytosol] + proton [cytosol] + L-methionyl-L-alanine [cytosol] + hydrogenphosphate [cytosol]

346. L-methionine diffusion extracellular to periplasm (MET_Ltex)
   L-methionine [extracellular space] ⇌ L-methionine [periplasm]

347. L-methionine reversible transport via proton symport, periplasmatic (METt2rpp)
   proton [periplasm] + L-methionine [periplasm] ⇌ proton [cytosol] + L-methionine [cytosol]

348. magnesium diffusion extracellular to periplasm (MG2tex)
   magnesium [extracellular space] ⇌ magnesium [periplasm]

349. magnesium transport via ABC system, periplasmatic (MG2abcpp)
   ATP [cytosol] + Water [cytosol] + magnesium [periplasm] → ADP [cytosol] + proton [cytosol] + magnesium [cytosol] + hydrogenphosphate [cytosol]

350. magnesium transport in/out via permease (no H+), periplasmatic (MGt5pp)
   magnesium [cytosol] ⇌ magnesium [periplasm]

351. Misonidazole Glucuronide diffusion extracellular to periplasm (MISO_GLCtex)
   Misonidazole Glucuronide [extracellular space] ⇌ Misonidazole Glucuronide [periplasm]

352. Misonidazole diffusion extracellular to periplasm (MISOtex)
   Misonidazole [extracellular space] ⇌ Misonidazole [periplasm]

353. Mn2+ diffusion extracellular to periplasm (MN2tex)
   Mn2+ [extracellular space] ⇌ Mn2+ [periplasm]

354. manganese transport in via proton symport, periplasmatic (MNt2pp)
   proton [periplasm] + Mn2+ [periplasm] → proton [cytosol] + Mn2+ [cytosol]

355. Menaquinone 7 diffusion extracellular to periplasm (MQN7tex)
   Menaquinone 7 [extracellular space] ⇌ Menaquinone 7 [periplasm]

356. Menaquinone secretion (menaquinone 7), periplasmatic (MK7tepp)
   Menaquinone 7 [periplasm] → Menaquinone 7 [cytosol]

357. Morphine 3-Glucuronide diffusion extracellular to periplasm (MRPHN_3GLCtex)
   Morphine 3-Glucuronide [extracellular space] ⇌ Morphine 3-Glucuronide [periplasm]

358. Morphine 6-Glucuronide diffusion extracellular to periplasm (MRPHN_6GLCtex)
   Morphine 6-Glucuronide [extracellular space] ⇌ Morphine 6-Glucuronide [periplasm]

359. Morphine diffusion extracellular to periplasm (MRPHNtex)
   Morphine [extracellular space] ⇌ Morphine [periplasm]